Organism: Triticum aestivum
Source: MapMan bin assignment (PLAZA 5.0)

Genes assigned to this bin (3):
- LOC123088564 (50S ribosomal protein L9)
- LOC123148396 (50S ribosomal protein L9)
- LOC123164605 (50S ribosomal protein L9)

MapMan bin: Protein biosynthesis > organelle machinery > mitochondrial ribosome > large ribosomal subunit proteome > component mtRPL9
Identifier: 17.7.1.1.9
Parent bin: Protein biosynthesis > organelle machinery > mitochondrial ribosome > large ribosomal subunit proteome
